EMBL GEMs Carnobacterium jeotgali MS3: Pyruvate metabolism
Organism: Carnobacterium jeotgali MS3
9 reactions and 8 genes.
The model file names no subsystems; reactions are grouped by the subsystem or pathway that their identifiers have in BiGG, VMH, KEGG or MetaCyc, so a group may be only a fragment of its pathway.

1. Acetate kinase, EC 2.7.2.15
   Acetate + ATP <-> Acetyl phosphate + ADP  (cytosol)
   Genes: WP_029278480.1

2. Phosphotransacetylase, EC 2.3.1.8
   Acetyl-CoA + Phosphate <-> Acetyl phosphate + Coenzyme A  (cytosol)
   Genes: WP_007720906.1

3. Alcohol dehydrogenase (ethanol), EC 1.1.1.71
   Ethanol + Nicotinamide adenine dinucleotide <-> Acetaldehyde + H+ + Nicotinamide adenine dinucleotide - reduced  (cytosol)
   Genes: WP_007721647.1 or WP_029276720.1

4. Acetaldehyde dehydrogenase (acetylating), EC 1.2.1.10
   Acetaldehyde + Coenzyme A + Nicotinamide adenine dinucleotide <-> Acetyl-CoA + H+ + Nicotinamide adenine dinucleotide - reduced  (cytosol)
   Genes: WP_007723651.1

5. D-Lactaldehyde NAD+ oxidoreductase (glutathione-formylating)
   Reduced glutathione + D-Lactaldehyde + Nicotinamide adenine dinucleotide <-> H+ + (R)-S-Lactoylglutathione + Nicotinamide adenine dinucleotide - reduced  (cytosol)
   Genes: WP_029276720.1

6. D-lactate dehydrogenase, EC 1.1.1.28
   D-Lactate + Nicotinamide adenine dinucleotide <-> H+ + Nicotinamide adenine dinucleotide - reduced + Pyruvate  (cytosol)

7. Pyruvate formate lyase, EC 2.3.1.54
   Coenzyme A + Pyruvate -> Acetyl-CoA + Formate  (cytosol)
   Genes: WP_007722615.1

8. Pyruvate Oxidase (2)
   H+ + H2O + 1.5 O2 + Phosphate + Pyruvate -> Acetyl phosphate + CO2 + 2 Hydrogen peroxide  (cytosol)
   Genes: WP_007722547.1

9. Oxaloacetate decarboxylase, EC 4.1.1.3
   H+ + Oxaloacetate -> CO2 + Pyruvate  (cytosol)
   Genes: WP_007724230.1